Organism: Populus trichocarpa
Source: PlantGSEA

Genes (2):
Potri.004G130400, Potri.017G075200

Gene set: KEGG_UBIQUITIN_CARBOXYL-TERMINAL_HYDROLASE_L5
ubiquitin carboxyl-terminal hydrolase L5
